Organism: Capsicum annuum
Source: MapMan bin assignment (PLAZA 5.0)

Genes assigned to this bin (1):
- CAN.G497.54

MapMan bin: Protein biosynthesis > ribosome biogenesis > small ribosomal subunit (SSU) > SSU processome > pre-40S ribosomal subunit nuclear assembly > MPP10 module > assembly factor (Imp3)
Identifier: 17.1.3.2.1.1.1
Parent bin: Protein biosynthesis > ribosome biogenesis > small ribosomal subunit (SSU) > SSU processome > pre-40S ribosomal subunit nuclear assembly > MPP10 module
